Sulfur metabolism - Candidatus Pelagibacter giovannonii
KEGG pathway peg00920
Organism: Candidatus Pelagibacter giovannonii (Prokaryotes > Bacteria > Alphaproteobacteria > Pelagibacter)
The steps and any description are KEGG's general ones. This genome's genes are matched to them by orthology.
Class: Metabolism > Energy metabolism

Sulfur is an essential element for life and the metabolism of organic sulfur compounds plays an important role in the global sulfur cycle. Sulfur occurs in various oxidation states ranging from +6 in sulfate to -2 in sulfide (H2S). Sulfate reduction can occur in both an energy consuming assimilatory pathway and an energy producing dissimilatory pathway. The assimilatory pathway, which is found in a wide range of organisms, produces reduced sulfur compounds for the biosynthesis of S-containing amino acids and does not lead to direct excretion of sulfide. In the dissimilatory pathway, which is restricted to obligatory anaerobic bacterial and archaeal lineages, sulfate (or sulfur) is the terminal electron acceptor of the respiratory chain producing large quantities of inorganic sulfide. Both pathways start from the activation of sulfate by reaction with ATP to form adenylyl sulfate (APS). In the assimilatory pathway APS is converted to 3'-phosphoadenylyl sulfate (PAPS) and then reduced to sulfite, and sulfite is further reduced to sulfide by the assimilatory sulfite reductase. In the dissimilatory pathway APS is directly reduced to sulfite, and sulfite is further reduced to sulfide by the dissimilatory sulfite reductase. The capacity for oxidation of sulfur is quite widespread among bacteria and archaea, comprising phototrophs and chemolithoautotrophs. The SOX (sulfur-oxidation) system is a well-known sulfur oxidation pathway and is found in both photosynthetic and non-photosynthetic sulfur-oxidizing bacteria. Green sulfur bacteria and purple sulfur bacteria carry out anoxygenic photosynthesis with reduced sulfur compounds such as sulfide and elemental sulfur, as well as thiosulfate (in some species with the SOX system), as the electron donor for photoautotrophic growth. In some chemolithoautotrophic sulfur oxidizers (such as Thiobacillus denitrificans), it has been suggested that dissimilatory sulfur reduction enzymes operate in the reverse direction, forming a sulfur oxidation pathway from sulfite to APS and then to sulfate.

Cysteine biosynthesis, serine => cysteine (module M00021, complete in this genome):
1) L-Serine => O-Acetyl-L-serine. L-Serine + Acetyl-CoA <=> O-Acetyl-L-serine + CoA (R00586, EC 2.3.1.30). Catalysed by serine O-acetyltransferase: cysE (E5R92_02050).
2) O-Acetyl-L-serine + Hydrogen sulfide => L-Cysteine. O-Acetyl-L-serine + Hydrogen sulfide <=> L-Cysteine + Acetate (R00897, EC 2.5.1.47). Catalysed by cysteine synthase: E5R92_02055.

Dimethylsulfoniopropionate (DMSP) degradation, demethylation pathway, DMSP => methanethiol (module M00990, partly present):
1) S,S-Dimethyl-beta-propiothetin => 3-(Methylthio)propanoate. S,S-Dimethyl-beta-propiothetin + Tetrahydrofolate <=> 3-(Methylthio)propanoate + 5-Methyltetrahydrofolate (R10333, EC 2.1.1.269). Catalysed by dimethylsulfoniopropionate demethylase: E5R92_05090.
2) 3-(Methylthio)propanoate => 3-(Methylthio)propanoyl-CoA. ATP + 3-(Methylthio)propanoate + CoA <=> AMP + Diphosphate + 3-(Methylthio)propanoyl-CoA (R10820, EC 6.2.1.44). Catalysed by 3-(methylthio)propionyl---CoA ligase: E5R92_05080.
3) 3-(Methylthio)propanoyl-CoA => 3-(Methylthio)acryloyl-CoA. 3-(Methylthio)propanoyl-CoA + Acceptor <=> 3-(Methylthio)acryloyl-CoA + Reduced acceptor (R11130, EC 1.3.99.41). Catalysed by 3-(methylsulfanyl)propanoyl-CoA dehydrogenase: E5R92_05075.
4) 3-(Methylthio)acryloyl-CoA => Methanethiol + Acetaldehyde. Reaction R10936. No gene is listed for this step.

Further reactions:
* Adenylyl sulfate => 3'-Phosphoadenylyl sulfate. ATP + Adenylyl sulfate <=> ADP + 3'-Phosphoadenylyl sulfate (R00509, EC 2.7.1.25). Catalysed by adenylylsulfate kinase: E5R92_06905.
* Adenylyl sulfate <=> Sulfite. AMP + Sulfite + FAD <=> Adenylyl sulfate + FADH2 (R08553, EC 1.8.99.2). Catalysed by adenylylsulfate reductase, subunit A: E5R92_01800; adenylylsulfate reductase, subunit B: aprB (E5R92_01805).
* 3'-Phosphoadenylyl sulfate => Adenylyl sulfate. 3'-Phosphoadenylyl sulfate + H2O <=> Adenylyl sulfate + Orthophosphate (R00508, EC 3.1.3.7). Catalysed by 3'(2'), 5'-bisphosphate nucleotidase: E5R92_01855.
* S-Sulfanylglutathione => Sulfite. S-Sulfanylglutathione + Oxygen + H2O <=> Glutathione + Sulfite (R08678, EC 1.13.11.18). Catalysed by sulfur dioxygenase: E5R92_07050.
* Thiosulfate => Sulfite. Thiosulfate + Cyanide ion <=> Sulfite + Thiocyanate (R01931, EC 2.8.1.1). Catalysed by thiosulfate/3-mercaptopyruvate sulfurtransferase: E5R92_05380.
* L-Homoserine => O-Succinyl-L-homoserine. Succinyl-CoA + L-Homoserine <=> CoA + O-Succinyl-L-homoserine (R01777, EC 2.3.1.46). Catalysed by homoserine O-acetyltransferase/O-succinyltransferase: E5R92_05240.

Other genes on the map:
* E5R92_01945: taurine ABC transporter substrate-binding protein [K15551]
* E5R92_01955: ABC transporter permease subunit [K15552]
* E5R92_01950: ABC transporter ATP-binding protein [K10831; EC 7.6.2.7]

Modules complete in this genome:
* Cysteine biosynthesis, serine => cysteine (M00021)
